L-threonine degradation via oxydo-reductase pathway in Tessaracoccus oleiagri

Class: Amino-acid degradation. Proteins placed by automatic annotation (unreviewed entries).

Sub-pathway: glycine from L-threonine
Step 1 of 2: L-threonine 3-dehydrogenase (EC 1.1.1.103). Genes: tdh (SAMN04488242_0847, A0A1G9ICY3)
  L-threonine + NAD(+) = (2S)-2-amino-3-oxobutanoate + NADH + H(+) [RHEA:13161]
Step 2 of 2: glycine C-acetyltransferase (EC 2.3.1.29). Genes: kbl (SAMN04488242_0846, A0A1G9IBU5)
  glycine + acetyl-CoA = (2S)-2-amino-3-oxobutanoate + CoA [RHEA:20736]
